1-deoxy-D-xylulose 5-phosphate biosynthesis in Thiohalorhabdus denitrificans

Class: Metabolic intermediate biosynthesis. Proteins placed by automatic annotation (unreviewed entries).

Sub-pathway: 1-deoxy-D-xylulose 5-phosphate from D-glyceraldehyde 3-phosphate and pyruvate
Step 1 of 1: 1-deoxy-D-xylulose-5-phosphate synthase (EC 2.2.1.7). Genes: dxs (SAMN05661077_0561, A0A0P9CMH3)
  D-glyceraldehyde 3-phosphate + pyruvate + H(+) = 1-deoxy-D-xylulose 5-phosphate + CO2 [RHEA:12605]
